Organism: Flammeovirga agarivorans. Proteins placed by automatic annotation (unreviewed entries).

Sub-pathway: dUMP from dCTP (dUTP route)
Step 2 of 2: dUTP diphosphatase (EC 3.6.1.23). Genes: dut (HGP29_14340, A0A7X8SLK6)
  dUTP + H2O = dUMP + diphosphate + H(+) [RHEA:10248]

Pathway: dUMP biosynthesis (pyrimidine metabolism) in Flammeovirga agarivorans.
